Siroheme biosynthesis in Paenarthrobacter aurescens

Class: Porphyrin-containing compound metabolism. Proteins placed by automatic annotation (unreviewed entries).

Sub-pathway: sirohydrochlorin from precorrin-2
Step 1 of 1: precorrin-2 dehydrogenase (EC 1.3.1.76). Genes: AAU01_07960 (A0A4Y3NG82)
  precorrin-2 + NAD(+) = sirohydrochlorin + NADH + 2 H(+) [RHEA:15613]
